A KEGG organism pathway
Organism: Vagococcus teuberi (Prokaryotes > Bacteria > Bacilli > Vagococcus)
Derived from the reference map by orthology, which does not show that the pathway is active here.

## Reaction sequence 1 (genes listed for only part of it)
1. D-Ribulose 5-phosphate + Formaldehyde => D-arabino-Hex-3-ulose 6-phosphate. Reaction R05338. No gene is listed for this step.
2. D-arabino-Hex-3-ulose 6-phosphate => D-Fructose 6-phosphate. Reaction R05339. No gene is listed for this step.
3. D-Fructose 6-phosphate => D-Fructose 1,6-bisphosphate. ATP + D-Fructose 6-phosphate <=> ADP + D-Fructose 1,6-bisphosphate (R00756, EC 2.7.1.11). Catalysed by 6-phosphofructokinase 1: BHY08_06270.
4. D-Fructose 1,6-bisphosphate <=> D-Glyceraldehyde 3-phosphate. D-Fructose 1,6-bisphosphate <=> Glycerone phosphate + D-Glyceraldehyde 3-phosphate (R01068, EC 4.1.2.13). Catalysed by fructose-bisphosphate aldolase, class I: BHY08_07095; fructose-bisphosphate aldolase, class II: BHY08_03715.

## Further reactions
- Glycine => L-Serine. 5,10-Methylenetetrahydrofolate + Glycine + H2O <=> Tetrahydrofolate + L-Serine (R00945, EC 2.1.2.1). Catalysed by glycine hydroxymethyltransferase: glyA (BHY08_07165).
- 2-Phospho-D-glycerate <=> Phosphoenolpyruvate. 2-Phospho-D-glycerate <=> Phosphoenolpyruvate + H2O (R00658, EC 4.2.1.11). Catalysed by enolase 1/2/3: BHY08_06575.
- Acetate <=> Acetyl phosphate. ATP + Acetate <=> ADP + Acetyl phosphate (R00315, EC 2.7.2.1). Catalysed by acetate kinase: BHY08_09050.
- Acetyl phosphate <=> Acetyl-CoA. Acetyl-CoA + Orthophosphate <=> CoA + Acetyl phosphate (R00230, EC 2.3.1.8). Catalysed by phosphate acetyltransferase: BHY08_02175.
- D-Fructose 1,6-bisphosphate => D-Fructose 6-phosphate. D-Fructose 1,6-bisphosphate + H2O <=> D-Fructose 6-phosphate + Orthophosphate (R00762, EC 3.1.3.11). Catalysed by fructose-1,6-bisphosphatase III: BHY08_02580.
- L-Serine => 5,10-Methylenetetrahydromethanopterin. L-Serine + 5,6,7,8-Tetrahydromethanopterin <=> 5,10-Methylenetetrahydromethanopterin + Glycine + H2O (R09099, EC 2.1.2.1). Catalysed by glycine hydroxymethyltransferase: glyA.
- 2-Phospho-D-glycerate <=> 3-Phospho-D-glycerate (R01518, EC 5.4.2.11, 5.4.2.12). Catalysed by 2,3-bisphosphoglycerate-dependent phosphoglycerate mutase: gpmA (BHY08_10275); 2,3-bisphosphoglycerate-independent phosphoglycerate mutase: BHY08_06580.
- S-(Hydroxymethyl)glutathione => S-Formylglutathione. S-(Hydroxymethyl)glutathione + NAD+ <=> S-Formylglutathione + NADH + H+ (R06983, EC 1.1.1.284). Catalysed by S-(hydroxymethyl)glutathione dehydrogenase / alcohol dehydrogenase: BHY08_10625.
- S-Formylglutathione => Formate. S-Formylglutathione + H2O <=> Formate + Glutathione (R00527, EC 3.1.2.12). Catalysed by S-formylglutathione hydrolase: BHY08_10620.

This pathway is Methane metabolism - Vagococcus teuberi.
KEGG pathway vte00680
Class: Metabolism > Energy metabolism
